One subsystem of EMBL GEMs Gordonia shandongensis DSM 45094, a genome-scale metabolic model of Gordonia shandongensis DSM 45094: 3 reactions and 1 gene.
The model file names no subsystems; reactions are grouped by the subsystem or pathway that their identifiers have in BiGG, VMH, KEGG or MetaCyc, so a group may be only a fragment of its pathway.

1. DCTP deaminase, EC 3.5.4.13
   CTP + H+ + H2O => Ammonium + UTP  (cytosol)
   Genes: WP_026917586.1

2. Pyrimidine-nucleoside phosphorylase (cytosine), EC 2.4.2.2
   Cytosine + Alpha-D-Ribose 1-phosphate => Cytidine + Phosphate  (cytosol)

3. Uridine kinase (ITP:Uridine), EC 2.7.1.48
   ITP + Uridine => H+ + IDP + UMP  (cytosol)

Subsystem: Pyrimidine metabolism